Organism: Fischerella thermalis JSC-11. Proteins placed by automatic annotation (unreviewed entries).

Sub-pathway: malonyl-CoA from acetyl-CoA
Step 1 of 1: biotin carboxylase (EC 6.3.4.14). Genes: FJSC11DRAFT_0409 (G6FNG2)
  N(6)-biotinyl-L-lysyl-[protein] + hydrogencarbonate + ATP = N(6)-carboxybiotinyl-L-lysyl-[protein] + ADP + phosphate + H(+) [RHEA:13501]
Step 1 of 1: acetyl-CoA carboxytransferase (EC 2.1.3.15). Genes: accD (FJSC11DRAFT_2359, G6FU12), accA (FJSC11DRAFT_2721, G6FV24)
  N(6)-carboxybiotinyl-L-lysyl-[protein] + acetyl-CoA = N(6)-biotinyl-L-lysyl-[protein] + malonyl-CoA [RHEA:54728]

Pathway: malonyl-CoA biosynthesis (lipid metabolism) in Fischerella thermalis JSC-11.
